# Ferroptosis - Pogoniulus pusillus (red-fronted tinkerbird)
KEGG pathway ppus04216
Organism: Pogoniulus pusillus (red-fronted tinkerbird) (Eukaryotes > Animals > Birds > other Telluraves)
Genes are placed on KEGG's reference pathway by orthology. The organism may not use every step.
Only part of this genome's gene assignments is listed here.
Class: Cellular Processes > Cell growth and death

[Interactions and regulation (reference wiring, genes placed by orthology)]
- Erastin inhibits SLC3A2.
- Sorafenib (USAN/INN) inhibits SLC3A2.
- L-Glutamate inhibits SLC3A2.
- Sulfasalazine (USP/INN) inhibits SLC3A2.
- RSL3 inhibits GPX4.
- Fe3+ binds TF.
- TF binds TFRC.
- TFRC binds TF.
- VDAC2/VDAC3 indirectly activates Hydroxyl radical/Hydrogen peroxide.
- CYBB indirectly activates Hydroxyl radical/Hydrogen peroxide.
- Fe3+ binds FTH1.
- NCOA4 binds FTH1.

[Genes]
- HMOX1 (135181887): heme oxygenase 1 [K00510; EC 1.14.14.18]
- FTH1 (135186067): ferritin heavy chain [K00522; EC 1.16.3.1]
- SAT1 (135179901): diamine N-acetyltransferase [K00657; EC 2.3.1.57]
- ACSL5 (135175925): long-chain-fatty-acid---CoA ligase [K01897; EC 6.2.1.3]
- ACSL1 (135178247): long-chain-fatty-acid---CoA ligase [K01897; EC 6.2.1.3]
- ACSL3 (135180405): long-chain-fatty-acid---CoA ligase [K01897; EC 6.2.1.3]
- ACSL4 (135184005): long-chain-fatty-acid---CoA ligase [K01897; EC 6.2.1.3]
- ACSL6 (135185120): long-chain-fatty-acid---CoA ligase [K01897; EC 6.2.1.3]
- GPX4 (135192083): phospholipid-hydroperoxide glutathione peroxidase [K05361; EC 1.11.1.12]
- PRNP (135192526): prion protein [K05634]
- TFRC (135186794): transferrin receptor [K06503]
- SLC3A2 (135174030): solute carrier family 3, member 2 [K06519]
- ATG7 (135182346): ubiquitin-like modifier-activating enzyme ATG7 [K08337]
- ATG5 (135189643): autophagy-related protein 5 [K08339]
- NCOA4 (135176340): nuclear receptor coactivator 4 [K09289]
- STEAP3 (135182373): metalloreductase STEAP3 [K10142; EC 1.16.1.-]
- MAP1LC3C (135183530): (RefSeq) microtubule-associated proteins 1A\/1B light chain 3C [K10435]
- MAP1LC3B (135184381): (RefSeq) microtubule-associated proteins 1A\/1B light chain 3B [K10435]
- MAP1LC3A (135188395): (RefSeq) microtubule-associated proteins 1A\/1B light chain 3A [K10435]
- GCLC (135176659): glutamate---cysteine ligase catalytic subunit [K11204; EC 6.3.2.2]
- GCLM (135177683): glutamate---cysteine ligase regulatory subunit [K11205]
- LPCAT3 (135182082): lysophospholipid acyltransferase 5 [K13515; EC 2.3.1.23, 2.3.1.-]
- CP (135187014): ceruloplasmin [K13624; EC 1.16.3.1]
- SLC40A1 (135183138): solute carrier family 40 (iron-regulated transporter), member 1 [K14685]
- SLC39A8 (135177984): solute carrier family 39 (zinc transporter), member 8 [K14714]
- TF (135186896): transferrin [K14736]
- VDAC2 (135176388): voltage-dependent anion channel protein 2 [K15040]
- VDAC3 (135192383): voltage-dependent anion channel protein 3 [K15041]
- CYBB (135179877): NADPH oxidase 2 [K21421; EC 1.-.-.-]
- GSS (135188280): glutathione synthase [K21456; EC 6.3.2.3]
